Organism: Angiostrongylus cantonensis. Proteins placed by automatic annotation (unreviewed entries).

Sub-pathway: (S)-lactate from pyruvate
Step 1 of 1: L-lactate dehydrogenase (EC 1.1.1.27). Genes: A0A0K0D9R8, A0A158P8B8
  (S)-lactate + NAD(+) = pyruvate + NADH + H(+) [RHEA:23444]

Pathway: pyruvate fermentation to lactate (fermentation) in Angiostrongylus cantonensis.
